Organism: Cupriavidus basilensis. Proteins placed by automatic annotation (unreviewed entries).

Sub-pathway: phenylpyruvate from prephenate
Step 1 of 1: prephenate dehydratase (EC 4.2.1.51); chorismate mutase (EC 5.4.99.5). Genes: RR42_m0922 (A0A0C4Y5Z5)
  prephenate + H(+) = 3-phenylpyruvate + CO2 + H2O [RHEA:21648]
  chorismate = prephenate [RHEA:13897]

Pathway: L-phenylalanine biosynthesis (amino-acid biosynthesis) in Cupriavidus basilensis.
